Carbon fixation in photosynthetic organisms - Streptomyces vietnamensis
KEGG pathway svt00710
Organism: Streptomyces vietnamensis (Prokaryotes > Bacteria > Actinomycetota > Streptomyces)
The steps and any description are KEGG's general ones. This genome's genes are matched to them by orthology.
Class: Metabolism > Energy metabolism

CAM (Crassulacean acid metabolism), dark (module M00168, complete in this genome)
1. Phosphoenolpyruvate + CO2 => Oxaloacetate. Orthophosphate + Oxaloacetate <=> H2O + Phosphoenolpyruvate + CO2 (R00345, EC 4.1.1.31). Catalysed by phosphoenolpyruvate carboxylase: SVTN_15475.
2. Oxaloacetate => (S)-Malate. (S)-Malate + NAD+ <=> Oxaloacetate + NADH + H+ (R00342, EC 1.1.1.37). Catalysed by malate dehydrogenase: SVTN_23400.

Reductive pentose phosphate cycle (Calvin cycle) (module M00165, partly present)
1. CO2 + D-Ribulose 1,5-bisphosphate => 3-Phospho-D-glycerate. Reaction R00024. No gene is listed for this step.
2. 3-Phospho-D-glycerate => 3-Phospho-D-glyceroyl phosphate. ATP + 3-Phospho-D-glycerate <=> ADP + 3-Phospho-D-glyceroyl phosphate (R01512, EC 2.7.2.3). Catalysed by phosphoglycerate kinase: pgk (SVTN_09350).
3. 3-Phospho-D-glyceroyl phosphate => D-Glyceraldehyde 3-phosphate. D-Glyceraldehyde 3-phosphate + Orthophosphate + NAD+ <=> 3-Phospho-D-glyceroyl phosphate + NADH + H+ (R01061, EC 1.2.1.12). Catalysed by glyceraldehyde 3-phosphate dehydrogenase (phosphorylating): SVTN_04145, SVTN_09355, SVTN_38405.
4. D-Glyceraldehyde 3-phosphate <=> Glycerone phosphate (R01015, EC 5.3.1.1). Catalysed by triosephosphate isomerase (TIM): SVTN_09345.
5. D-Glyceraldehyde 3-phosphate + Glycerone phosphate => D-Fructose 1,6-bisphosphate. D-Fructose 1,6-bisphosphate <=> Glycerone phosphate + D-Glyceraldehyde 3-phosphate (R01068, EC 4.1.2.13). Catalysed by fructose-bisphosphate aldolase, class II: SVTN_17685, SVTN_38360.
6. D-Fructose 1,6-bisphosphate => D-Fructose 6-phosphate. D-Fructose 1,6-bisphosphate + H2O <=> D-Fructose 6-phosphate + Orthophosphate (R00762, EC 3.1.3.11). Catalysed by fructose-1,6-bisphosphatase II: SVTN_24530.
7. D-Fructose 6-phosphate + D-Glyceraldehyde 3-phosphate <=> D-Erythrose 4-phosphate + D-Xylulose 5-phosphate (R01067, EC 2.2.1.1). Catalysed by transketolase: SVTN_09285, SVTN_32565.
8. D-Erythrose 4-phosphate + Glycerone phosphate => Sedoheptulose 1,7-bisphosphate. Sedoheptulose 1,7-bisphosphate <=> Glycerone phosphate + D-Erythrose 4-phosphate (R01829, EC 4.1.2.13). Catalysed by fructose-bisphosphate aldolase, class II: SVTN_17685, SVTN_38360.
9. From the product of step 7: D-Erythrose 4-phosphate + D-Fructose 6-phosphate => Sedoheptulose 7-phosphate + D-Glyceraldehyde 3-phosphate. Sedoheptulose 7-phosphate + D-Glyceraldehyde 3-phosphate <=> D-Erythrose 4-phosphate + D-Fructose 6-phosphate (R08575, EC 2.2.1.2). Catalysed by transaldolase: SVTN_09290.
10. From the product of step 8: Sedoheptulose 1,7-bisphosphate => Sedoheptulose 7-phosphate. Reaction R01845. No gene is listed for this step.
11. Sedoheptulose 7-phosphate + D-Glyceraldehyde 3-phosphate <=> D-Ribose 5-phosphate + D-Xylulose 5-phosphate (R01641, EC 2.2.1.1). Catalysed by transketolase: SVTN_09285, SVTN_32565.
12. D-Ribose 5-phosphate <=> D-Ribulose 5-phosphate (R01056, EC 5.3.1.6). Catalysed by ribose 5-phosphate isomerase B: SVTN_13005.
13. From the product of step 11: D-Xylulose 5-phosphate => D-Ribulose 5-phosphate. D-Ribulose 5-phosphate <=> D-Xylulose 5-phosphate (R01529, EC 5.1.3.1). Catalysed by ribulose-phosphate 3-epimerase: SVTN_06710.
14. D-Ribulose 5-phosphate => D-Ribulose 1,5-bisphosphate. Reaction R01523. No gene is listed for this step.

Further reactions
* Pyruvate => Phosphoenolpyruvate. ATP + Pyruvate + Orthophosphate <=> AMP + Phosphoenolpyruvate + Diphosphate (R00206, EC 2.7.9.1). Catalysed by pyruvate, orthophosphate dikinase: SVTN_12360.

Modules complete in this genome
* CAM (Crassulacean acid metabolism), dark (M00168)
